Chromatin organisation > nucleosome remodeling > ISWI chromatin remodeling complexes > ISWI-CDD complex > component DDR
Chenopodium quinoa, MapMan bin assignment (PLAZA 5.0)

Identifier: 12.4.2.4.1
Parent bin: Chromatin organisation > nucleosome remodeling > ISWI chromatin remodeling complexes > ISWI-CDD complex

Genes assigned to this bin (6):
AUR62008335, AUR62021764, AUR62024823, AUR62032392, LOC110724840, LOC110728178
